Pathway: Terpenoid backbone biosynthesis - Cryptococcus deuterogattii
KEGG pathway cdeu00900
Organism: Cryptococcus deuterogattii (Eukaryotes > Fungi > Basidiomycetes > Tremellomycetes)
Genes are placed on KEGG's reference pathway by orthology. The organism may not use every step.
Class: Metabolism > Metabolism of terpenoids and polyketides

C10-C20 isoprenoid biosynthesis, non-plant eukaryotes (module M00367, complete in this genome):
1) Dimethylallyl diphosphate + Isopentenyl diphosphate => Geranyl diphosphate. Dimethylallyl diphosphate + Isopentenyl diphosphate <=> Diphosphate + Geranyl diphosphate (R01658, EC 2.5.1.1). Catalysed by farnesyl diphosphate synthase: CNBG_5233; geranylgeranyl diphosphate synthase, type III: CNBG_2526.
2) Geranyl diphosphate + Isopentenyl diphosphate => trans,trans-Farnesyl diphosphate. Geranyl diphosphate + Isopentenyl diphosphate <=> Diphosphate + trans,trans-Farnesyl diphosphate (R02003, EC 2.5.1.10). Catalysed by farnesyl diphosphate synthase: CNBG_5233; geranylgeranyl diphosphate synthase, type III: CNBG_2526.
3) trans,trans-Farnesyl diphosphate + Isopentenyl diphosphate => Geranylgeranyl diphosphate. trans,trans-Farnesyl diphosphate + Isopentenyl diphosphate <=> Diphosphate + Geranylgeranyl diphosphate (R02061, EC 2.5.1.29). Catalysed by geranylgeranyl diphosphate synthase, type III: CNBG_2526.

C5 isoprenoid biosynthesis, mevalonate pathway (module M00095, partly present):
1) Acetyl-CoA <=> Acetoacetyl-CoA. 2 Acetyl-CoA <=> CoA + Acetoacetyl-CoA (R00238, EC 2.3.1.9). Catalysed by acetyl-CoA C-acetyltransferase: CNBG_3562.
2) Acetoacetyl-CoA + Acetyl-CoA => (S)-3-Hydroxy-3-methylglutaryl-CoA. (S)-3-Hydroxy-3-methylglutaryl-CoA + CoA <=> Acetyl-CoA + H2O + Acetoacetyl-CoA (R01978, EC 2.3.3.10). Catalysed by hydroxymethylglutaryl-CoA synthase: CNBG_2289, CNBG_3543.
3) (S)-3-Hydroxy-3-methylglutaryl-CoA => (R)-Mevalonate. (R)-Mevalonate + CoA + 2 NADP+ <=> (S)-3-Hydroxy-3-methylglutaryl-CoA + 2 NADPH + 2 H+ (R02082, EC 1.1.1.34). Catalysed by hydroxymethylglutaryl-CoA reductase (NADPH): CNBG_2019.
4) (R)-Mevalonate => (R)-5-Phosphomevalonate. Reaction R02245. No gene is listed for this step.
5) (R)-5-Phosphomevalonate => (R)-5-Diphosphomevalonate. ATP + (R)-5-Phosphomevalonate <=> ADP + (R)-5-Diphosphomevalonate (R03245, EC 2.7.4.2). Catalysed by phosphomevalonate kinase: CNBG_4743.
6) (R)-5-Diphosphomevalonate => Isopentenyl diphosphate. ATP + (R)-5-Diphosphomevalonate <=> ADP + Orthophosphate + Isopentenyl diphosphate + CO2 (R01121, EC 4.1.1.33). Catalysed by diphosphomevalonate decarboxylase: CNBG_4565.
7) Isopentenyl diphosphate <=> Dimethylallyl diphosphate (R01123, EC 5.3.3.2). Catalysed by isopentenyl-diphosphate Delta-isomerase: CNBG_9029.

Further reactions:
  trans-Anhydromevalonate 5-phosphate => Isopentenyl phosphate. trans-Anhydromevalonate 5-phosphate <=> Isopentenyl phosphate + CO2 (R12895, EC 4.1.1.126). Catalysed by flavin prenyltransferase: CNBG_2096.
  trans,trans-Farnesyl diphosphate => ditrans,polycis-Polyprenyl diphosphate. trans,trans-Farnesyl diphosphate + n Isopentenyl diphosphate <=> ditrans,polycis-Polyprenyl diphosphate + n Diphosphate (R05556, EC 2.5.1.87). Catalysed by ditrans,polycis-polyprenyl diphosphate synthase: CNBG_0790.
  trans,trans-Farnesyl diphosphate => all-trans-Hexaprenyl diphosphate. trans,trans-Farnesyl diphosphate + 3 Isopentenyl diphosphate <=> all-trans-Hexaprenyl diphosphate + 3 Diphosphate (R09245, EC 2.5.1.83). Catalysed by hexaprenyl diphosphate synthase: CNBG_2676.
  trans,trans-Farnesyl diphosphate => S-Farnesyl protein. trans,trans-Farnesyl diphosphate + Protein-cysteine <=> S-Farnesyl protein + Diphosphate (R09844, EC 2.5.1.58). Catalysed by protein farnesyltransferase subunit beta: CNBG_1803; protein farnesyltransferase/geranylgeranyltransferase type-1 subunit alpha: CNBG_5370.
  S-Farnesyl protein => Protein C-terminal S-farnesyl-L-cysteine. S-Farnesyl protein + H2O <=> Protein C-terminal S-farnesyl-L-cysteine + Peptide (R09845, EC 3.4.24.84). Catalysed by STE24 endopeptidase: CNBG_5987; intramembrane prenyl-peptidase: CNBG_2975.
  Protein C-terminal S-farnesyl-L-cysteine => Protein C-terminal S-farnesyl-L-cysteine methyl ester. S-Adenosyl-L-methionine + Protein C-terminal S-farnesyl-L-cysteine <=> S-Adenosyl-L-homocysteine + Protein C-terminal S-farnesyl-L-cysteine methyl ester (R04496, EC 2.1.1.100). Catalysed by protein-S-isoprenylcysteine O-methyltransferase: CNBG_3848.
  Farnesylcysteine => 2-trans,6-trans-Farnesal. Farnesylcysteine + Oxygen + H2O <=> 2-trans,6-trans-Farnesal + L-Cysteine + Hydrogen peroxide (R09562, EC 1.8.3.5, 1.8.3.6). Catalysed by prenylcysteine oxidase / farnesylcysteine lyase: CNBG_3085.
  Geranylgeranyl diphosphate => all-trans-Hexaprenyl diphosphate. Geranylgeranyl diphosphate + 2 Isopentenyl diphosphate <=> all-trans-Hexaprenyl diphosphate + 2 Diphosphate (R09246, EC 2.5.1.82). Catalysed by hexaprenyl diphosphate synthase: CNBG_2676.

Modules complete in this genome:
  C10-C20 isoprenoid biosynthesis, non-plant eukaryotes (M00367)
